Regulon: Spipo15G0027800 targets (part 4 of 5)
Species: Spirodela polyrhiza
Database: PlantRegMap
Method: promoter scan with the factor's binding motif, no further support

Genes with the motif in their promoter, continued:
Spipo28G0023900, Spipo28G0024000, Spipo28G0024700, Spipo28G0024800, Spipo28G0024900, Spipo28G0025400, Spipo28G0025700, Spipo28G0027000, Spipo28G0027100, Spipo29G0000500, Spipo29G0000600, Spipo29G0000800, Spipo29G0001000, Spipo29G0001400, Spipo29G0001800, Spipo29G0001900, Spipo29G0002000, Spipo29G0002100, Spipo29G0002200, Spipo29G0002400, Spipo29G0002600, Spipo29G0002700, Spipo29G0002800, Spipo29G0002900, Spipo29G0003000,
Spipo29G0003200, Spipo29G0003400, Spipo29G0003500, Spipo29G0003600, Spipo29G0004100, Spipo29G0004200, Spipo29G0004300, Spipo29G0004400, Spipo29G0004700, Spipo29G0005300, Spipo29G0005500, Spipo29G0005600, Spipo29G0005700, Spipo29G0005800, Spipo29G0006000, Spipo29G0006300, Spipo29G0006400, Spipo29G0006600, Spipo29G0006700, Spipo29G0007300, Spipo29G0007400, Spipo29G0007700, Spipo29G0008000, Spipo29G0008200, Spipo29G0008500,
Spipo29G0008700, Spipo29G0009000, Spipo29G0009200, Spipo29G0009400, Spipo29G0009500, Spipo29G0009700, Spipo29G0009800, Spipo29G0009900, Spipo29G0010000, Spipo29G0010100, Spipo29G0010200, Spipo29G0010300, Spipo29G0010500, Spipo29G0010700, Spipo29G0010900, Spipo29G0011000, Spipo29G0011100, Spipo29G0011200, Spipo29G0011300, Spipo29G0011600, Spipo29G0011900, Spipo29G0012000, Spipo29G0012200, Spipo29G0012500, Spipo29G0012600,
Spipo29G0013300, Spipo29G0013600, Spipo29G0013700, Spipo29G0014100, Spipo29G0014300, Spipo29G0014600, Spipo29G0014700, Spipo29G0014800, Spipo29G0014900, Spipo29G0015100, Spipo29G0015300, Spipo29G0015600, Spipo29G0016000, Spipo29G0016300, Spipo29G0016400, Spipo29G0016500, Spipo29G0016800, Spipo29G0017000, Spipo29G0017200, Spipo29G0017400, Spipo29G0017600, Spipo29G0017700, Spipo29G0018100, Spipo29G0018200, Spipo29G0018300,
Spipo29G0018400, Spipo29G0018500, Spipo29G0018600, Spipo29G0018700, Spipo29G0019100, Spipo29G0019200, Spipo29G0019500, Spipo29G0020200, Spipo29G0020400, Spipo29G0020500, Spipo29G0020600, Spipo29G0021000, Spipo29G0021100, Spipo29G0021400, Spipo29G0021500, Spipo29G0021600, Spipo29G0021900, Spipo29G0022000, Spipo29G0022300, Spipo29G0022500, Spipo29G0022600, Spipo29G0022700, Spipo29G0022800, Spipo29G0022900, Spipo29G0023200,
Spipo29G0023300, Spipo29G0023400, Spipo29G0023700, Spipo29G0023800, Spipo29G0024100, Spipo29G0024200, Spipo29G0024300, Spipo29G0024500, Spipo29G0024800, Spipo29G0024900, Spipo29G0025500, Spipo29G0025700, Spipo29G0025900, Spipo29G0026300, Spipo29G0026400, Spipo29G0026800, Spipo29G0027100, Spipo29G0027300, Spipo29G0027600, Spipo29G0028000, Spipo29G0028400, Spipo29G0028800, Spipo29G0028900, Spipo29G0029000, Spipo29G0029400,
Spipo29G0029600, Spipo29G0030200, Spipo2G0000400, Spipo2G0000500, Spipo2G0000600, Spipo2G0001000, Spipo2G0001300, Spipo2G0001400, Spipo2G0001500, Spipo2G0002300, Spipo2G0002500, Spipo2G0002700, Spipo2G0002800, Spipo2G0002900, Spipo2G0003100, Spipo2G0003200, Spipo2G0003300, Spipo2G0003500, Spipo2G0003600, Spipo2G0003700, Spipo2G0003800, Spipo2G0003900, Spipo2G0004000, Spipo2G0004100, Spipo2G0004300,
Spipo2G0004400, Spipo2G0004600, Spipo2G0004700, Spipo2G0004900, Spipo2G0005000, Spipo2G0005100, Spipo2G0005300, Spipo2G0005400, Spipo2G0005900, Spipo2G0008200, Spipo2G0009600, Spipo2G0009800, Spipo2G0010100, Spipo2G0010200, Spipo2G0010300, Spipo2G0010400, Spipo2G0010500, Spipo2G0011100, Spipo2G0011500, Spipo2G0012200, Spipo2G0012400, Spipo2G0012500, Spipo2G0012600, Spipo2G0012700, Spipo2G0013000,
Spipo2G0013200, Spipo2G0013400, Spipo2G0013800, Spipo2G0014300, Spipo2G0014500, Spipo2G0014800, Spipo2G0015300, Spipo2G0015400, Spipo2G0015500, Spipo2G0015600, Spipo2G0015700, Spipo2G0016200, Spipo2G0017000, Spipo2G0017200, Spipo2G0017300, Spipo2G0017400, Spipo2G0017500, Spipo2G0017800, Spipo2G0017900, Spipo2G0018100, Spipo2G0018200, Spipo2G0018300, Spipo2G0018400, Spipo2G0018900, Spipo2G0019100,
Spipo2G0019300, Spipo2G0019500, Spipo2G0019900, Spipo2G0020100, Spipo2G0020200, Spipo2G0020300, Spipo2G0020500, Spipo2G0020600, Spipo2G0020700, Spipo2G0020800, Spipo2G0021100, Spipo2G0021700, Spipo2G0021800, Spipo2G0021900, Spipo2G0022000, Spipo2G0022100, Spipo2G0022400, Spipo2G0022700, Spipo2G0022900, Spipo2G0023000, Spipo2G0023100, Spipo2G0023200, Spipo2G0023300, Spipo2G0023700, Spipo2G0024500,
Spipo2G0024600, Spipo2G0024900, Spipo2G0025000, Spipo2G0025100, Spipo2G0025300, Spipo2G0025500, Spipo2G0025800, Spipo2G0025900, Spipo2G0026300, Spipo2G0026500, Spipo2G0027100, Spipo2G0027800, Spipo2G0028100, Spipo2G0029000, Spipo2G0029100, Spipo2G0029200, Spipo2G0029300, Spipo2G0029400, Spipo2G0029500, Spipo2G0029900, Spipo2G0030000, Spipo2G0030100, Spipo2G0030200, Spipo2G0030400, Spipo2G0030500,
Spipo2G0030800, Spipo2G0031100, Spipo2G0031400, Spipo2G0031500, Spipo2G0032000, Spipo2G0032100, Spipo2G0032400, Spipo2G0032500, Spipo2G0032600, Spipo2G0032700, Spipo2G0032800, Spipo2G0032900, Spipo2G0033000, Spipo2G0033100, Spipo2G0033400, Spipo2G0033500, Spipo2G0033600, Spipo2G0033700, Spipo2G0033800, Spipo2G0035100, Spipo2G0035200, Spipo2G0035400, Spipo2G0035900, Spipo2G0036000, Spipo2G0036100,
Spipo2G0036200, Spipo2G0036400, Spipo2G0036600, Spipo2G0036700, Spipo2G0036800, Spipo2G0037100, Spipo2G0037300, Spipo2G0037400, Spipo2G0037500, Spipo2G0037900, Spipo2G0038100, Spipo2G0038300, Spipo2G0039000, Spipo2G0039100, Spipo2G0039200, Spipo2G0039300, Spipo2G0039600, Spipo2G0039900, Spipo2G0040100, Spipo2G0040300, Spipo2G0040400, Spipo2G0040500, Spipo2G0040600, Spipo2G0040700, Spipo2G0041400,
Spipo2G0041900, Spipo2G0042000, Spipo2G0042100, Spipo2G0042200, Spipo2G0042300, Spipo2G0042400, Spipo2G0042700, Spipo2G0043100, Spipo2G0043200, Spipo2G0043300, Spipo2G0043500, Spipo2G0043700, Spipo2G0043800, Spipo2G0044000, Spipo2G0044200, Spipo2G0044300, Spipo2G0044800, Spipo2G0044900, Spipo2G0045200, Spipo2G0045300, Spipo2G0045400, Spipo2G0045700, Spipo2G0045800, Spipo2G0046000, Spipo2G0046100,
Spipo2G0046700, Spipo2G0046800, Spipo2G0047400, Spipo2G0047600, Spipo2G0047700, Spipo2G0048000, Spipo2G0048100, Spipo2G0048500, Spipo2G0048900, Spipo2G0049100, Spipo2G0049300, Spipo2G0049700, Spipo2G0049800, Spipo2G0050300, Spipo2G0050400, Spipo2G0050700, Spipo2G0051100, Spipo2G0051400, Spipo2G0051500, Spipo2G0051700, Spipo2G0051800, Spipo2G0052000, Spipo2G0052100, Spipo2G0052200, Spipo2G0052300,
Spipo2G0052500, Spipo2G0052600, Spipo2G0053400, Spipo2G0053900, Spipo2G0054200, Spipo2G0055100, Spipo2G0055200, Spipo2G0055800, Spipo2G0056000, Spipo2G0056100, Spipo2G0056200, Spipo2G0056300, Spipo2G0056400, Spipo2G0056500, Spipo2G0056600, Spipo2G0057000, Spipo2G0057400, Spipo2G0057500, Spipo2G0057700, Spipo2G0058000, Spipo2G0058200, Spipo2G0058300, Spipo2G0058500, Spipo2G0058800, Spipo2G0059000,
Spipo2G0059100, Spipo2G0059200, Spipo2G0059300, Spipo2G0059500, Spipo2G0059600, Spipo2G0059700, Spipo2G0059800, Spipo2G0060300, Spipo2G0060500, Spipo2G0060600, Spipo2G0060700, Spipo2G0060800, Spipo2G0061000, Spipo2G0061100, Spipo2G0061200, Spipo2G0061600, Spipo2G0061700, Spipo2G0061900, Spipo2G0062000, Spipo2G0062100, Spipo2G0062200, Spipo2G0062300, Spipo2G0062500, Spipo2G0062600, Spipo2G0062900,
Spipo2G0063000, Spipo2G0063200, Spipo2G0063300, Spipo2G0063800, Spipo2G0064500, Spipo2G0064700, Spipo2G0064900, Spipo2G0065000, Spipo2G0065100, Spipo2G0065800, Spipo2G0065900, Spipo2G0066000, Spipo2G0066200, Spipo2G0066400, Spipo2G0066600, Spipo2G0066700, Spipo2G0067200, Spipo2G0067400, Spipo2G0067500, Spipo2G0067800, Spipo2G0068500, Spipo2G0068800, Spipo2G0069300, Spipo2G0069800, Spipo2G0070000,
Spipo2G0070200, Spipo2G0070500, Spipo2G0070600, Spipo2G0070700, Spipo2G0070900, Spipo2G0071000, Spipo2G0071300, Spipo2G0071900, Spipo2G0072000, Spipo2G0072100, Spipo2G0072200, Spipo2G0072600, Spipo2G0072700, Spipo2G0072900, Spipo2G0073100, Spipo2G0073200, Spipo2G0073400, Spipo2G0073500, Spipo2G0073600, Spipo2G0073700, Spipo2G0073900, Spipo2G0074100, Spipo2G0074400, Spipo2G0074900, Spipo2G0075100,
Spipo2G0075200, Spipo2G0075700, Spipo2G0076400, Spipo2G0076600, Spipo2G0076900, Spipo2G0077100, Spipo2G0077300, Spipo2G0077400, Spipo2G0077600, Spipo2G0077800, Spipo2G0077900, Spipo2G0078200, Spipo2G0078800, Spipo2G0079200, Spipo2G0079300, Spipo2G0079400, Spipo2G0080300, Spipo2G0080400, Spipo2G0080500, Spipo2G0080600, Spipo2G0080900, Spipo2G0081100, Spipo2G0081400, Spipo2G0081500, Spipo2G0081700,
Spipo2G0081800, Spipo2G0081900, Spipo2G0082000, Spipo2G0082200, Spipo2G0082400, Spipo2G0082700, Spipo2G0083000, Spipo2G0083300, Spipo2G0083500, Spipo2G0084000, Spipo2G0084300, Spipo2G0084800, Spipo2G0084900, Spipo2G0085000, Spipo2G0085100, Spipo2G0085800, Spipo2G0086100, Spipo2G0086400, Spipo2G0087000, Spipo2G0087300, Spipo2G0087400, Spipo2G0087700, Spipo2G0088000, Spipo2G0088800, Spipo2G0088900,
Spipo2G0089000, Spipo2G0089100, Spipo2G0089700, Spipo2G0090000, Spipo2G0090700, Spipo2G0090800, Spipo2G0091000, Spipo2G0091100, Spipo2G0091200, Spipo2G0091500, Spipo2G0092000, Spipo2G0092300, Spipo2G0092400, Spipo2G0092600, Spipo2G0092900, Spipo2G0093500, Spipo2G0094000, Spipo2G0094100, Spipo2G0094200, Spipo2G0094300, Spipo2G0094500, Spipo2G0094900, Spipo2G0095100, Spipo2G0095200, Spipo2G0095900,
Spipo2G0096400, Spipo2G0096900, Spipo2G0097500, Spipo2G0098900, Spipo2G0099000, Spipo2G0099500, Spipo2G0099600, Spipo2G0099700, Spipo2G0100000, Spipo2G0100500, Spipo2G0100600, Spipo2G0100700, Spipo2G0100900, Spipo2G0101300, Spipo2G0101400, Spipo2G0101700, Spipo2G0101900, Spipo2G0102000, Spipo2G0102100, Spipo2G0102400, Spipo2G0102600, Spipo2G0102800, Spipo2G0102900, Spipo2G0103000, Spipo2G0103400,
Spipo2G0103600, Spipo2G0103800, Spipo2G0104100, Spipo2G0104200, Spipo2G0104300, Spipo2G0104500, Spipo2G0105500, Spipo2G0105800, Spipo2G0106600, Spipo2G0107200, Spipo2G0107700, Spipo2G0107800, Spipo2G0108000, Spipo2G0108100, Spipo2G0108200, Spipo2G0108300, Spipo2G0108400, Spipo2G0108900, Spipo2G0109200, Spipo2G0109400, Spipo2G0109600, Spipo2G0109800, Spipo2G0110100, Spipo2G0110500, Spipo2G0110600,
Spipo2G0111200, Spipo2G0111300, Spipo2G0111600, Spipo2G0111800, Spipo2G0111900, Spipo2G0112100, Spipo2G0112300, Spipo2G0113000, Spipo2G0113100, Spipo2G0113200, Spipo2G0113400, Spipo2G0113600, Spipo2G0113800, Spipo2G0113900, Spipo2G0114100, Spipo2G0114200, Spipo2G0114600, Spipo2G0114700, Spipo2G0114900, Spipo2G0115300, Spipo2G0115400, Spipo2G0115900, Spipo2G0116200, Spipo2G0116500, Spipo2G0116600,
Spipo2G0116700, Spipo2G0116800, Spipo2G0117000, Spipo2G0117500, Spipo2G0117700, Spipo2G0117800, Spipo2G0117900, Spipo2G0118200, Spipo2G0118300, Spipo2G0118400, Spipo2G0118500, Spipo2G0118700, Spipo2G0118800, Spipo2G0119000, Spipo2G0119300, Spipo2G0119400, Spipo2G0119500, Spipo2G0119600, Spipo2G0119800, Spipo2G0120300, Spipo2G0120500, Spipo2G0120600, Spipo2G0120700, Spipo2G0120800, Spipo2G0120900,
Spipo2G0121000, Spipo2G0121100, Spipo2G0121400, Spipo2G0121500, Spipo2G0121700, Spipo2G0121800, Spipo2G0122100, Spipo2G0122200, Spipo2G0122300, Spipo2G0122400, Spipo2G0122900, Spipo2G0123400, Spipo2G0123900, Spipo2G0124100, Spipo2G0124500, Spipo2G0124700, Spipo2G0124800, Spipo2G0125000, Spipo2G0125500, Spipo2G0125700, Spipo2G0126800, Spipo30G0000100, Spipo30G0000700, Spipo30G0001300, Spipo30G0001400,
Spipo30G0001700, Spipo30G0002000, Spipo30G0002400, Spipo30G0002600, Spipo30G0002700, Spipo30G0002900, Spipo30G0003100, Spipo30G0003200, Spipo30G0003400, Spipo30G0004000, Spipo30G0004200, Spipo30G0004500, Spipo30G0004800, Spipo30G0004900, Spipo30G0005000, Spipo30G0005500, Spipo30G0005600, Spipo30G0005700, Spipo30G0005800, Spipo30G0005900, Spipo30G0006600, Spipo30G0006800, Spipo30G0006900, Spipo30G0007100, Spipo30G0007300,
Spipo30G0007500, Spipo30G0007800, Spipo30G0007900, Spipo30G0008000, Spipo30G0008100, Spipo30G0008300, Spipo30G0008500, Spipo30G0008800, Spipo30G0008900, Spipo30G0009000, Spipo30G0009400, Spipo30G0009500, Spipo30G0009600, Spipo30G0010600, Spipo30G0011000, Spipo30G0011100, Spipo30G0011300, Spipo30G0011600, Spipo30G0011700, Spipo30G0011800, Spipo30G0012100, Spipo30G0012200, Spipo30G0012400, Spipo30G0012500, Spipo30G0012600,
Spipo30G0012800, Spipo30G0012900, Spipo30G0013000, Spipo30G0013300, Spipo30G0013500, Spipo30G0013700, Spipo30G0013800, Spipo30G0013900, Spipo30G0014100, Spipo30G0014300, Spipo30G0016100, Spipo30G0016200, Spipo30G0016300, Spipo30G0016500, Spipo31G0000400, Spipo31G0001000, Spipo31G0001100, Spipo31G0001700, Spipo31G0001800, Spipo31G0002200, Spipo31G0002700, Spipo31G0002800, Spipo31G0002900, Spipo31G0003000, Spipo31G0003100,
Spipo31G0003200, Spipo31G0003800, Spipo31G0004400, Spipo31G0004600, Spipo31G0004700, Spipo31G0004800, Spipo31G0005300, Spipo31G0005400, Spipo31G0005500, Spipo31G0005900, Spipo31G0006100, Spipo31G0006300, Spipo31G0006600, Spipo31G0006700, Spipo31G0007000, Spipo31G0007100, Spipo31G0007200, Spipo31G0007300, Spipo31G0007500, Spipo31G0007700, Spipo31G0008300, Spipo31G0008700, Spipo31G0008900, Spipo31G0009700, Spipo31G0010200,
Spipo31G0010300, Spipo31G0010500, Spipo31G0010600, Spipo31G0010900, Spipo31G0011100, Spipo31G0011200, Spipo31G0011300, Spipo31G0011400, Spipo31G0011500, Spipo31G0011600, Spipo31G0011700, Spipo31G0012000, Spipo31G0012200, Spipo31G0012300, Spipo31G0012400, Spipo31G0012500, Spipo31G0012600, Spipo31G0012900, Spipo31G0013000, Spipo31G0013200, Spipo31G0013500, Spipo31G0013700, Spipo32G0000100, Spipo32G0000200, Spipo32G0000700,
Spipo32G0000800, Spipo32G0000900, Spipo32G0002000, Spipo32G0002400, Spipo32G0002500, Spipo32G0002800, Spipo32G0003200, Spipo32G0003500, Spipo32G0003600, Spipo32G0003800, Spipo32G0003900, Spipo32G0004300, Spipo32G0004400, Spipo32G0004700, Spipo32G0005300, Spipo32G0005700, Spipo32G0005800, Spipo32G0006000, Spipo32G0006200, Spipo32G0006600, Spipo32G0006900, Spipo32G0007000, Spipo32G0007200, Spipo32G0007300, Spipo32G0007500,
Spipo32G0007700, Spipo32G0007800, Spipo32G0008700, Spipo32G0009100, Spipo32G0009200, Spipo32G0009400, Spipo32G0009500, Spipo32G0009800, Spipo32G0009900, Spipo32G0010000, Spipo32G0010300, Spipo32G0010600, Spipo32G0010700, Spipo32G0010800, Spipo32G0011000, Spipo32G0011100, Spipo32G0011200, Spipo32G0011400, Spipo32G0011500, Spipo32G0011800, Spipo32G0012000, Spipo3G0000100, Spipo3G0000500, Spipo3G0000600, Spipo3G0000700,
Spipo3G0001800, Spipo3G0002000, Spipo3G0002100, Spipo3G0002200, Spipo3G0002600, Spipo3G0002700, Spipo3G0002800, Spipo3G0003400, Spipo3G0003600, Spipo3G0003700, Spipo3G0004200, Spipo3G0004700, Spipo3G0004900, Spipo3G0005200, Spipo3G0005300, Spipo3G0005400, Spipo3G0005600, Spipo3G0005700, Spipo3G0006800, Spipo3G0007600, Spipo3G0008400, Spipo3G0009200, Spipo3G0009400, Spipo3G0009700, Spipo3G0010000,
Spipo3G0010400, Spipo3G0010500, Spipo3G0010600, Spipo3G0010700, Spipo3G0010900, Spipo3G0011400, Spipo3G0011500, Spipo3G0011600, Spipo3G0012200, Spipo3G0012500, Spipo3G0012600, Spipo3G0013200, Spipo3G0013400, Spipo3G0013500, Spipo3G0013800, Spipo3G0014600, Spipo3G0015400, Spipo3G0015500, Spipo3G0015800, Spipo3G0015900, Spipo3G0016700, Spipo3G0017800, Spipo3G0017900, Spipo3G0018400, Spipo3G0018500,
Spipo3G0018600, Spipo3G0018700, Spipo3G0018900, Spipo3G0019000, Spipo3G0019100, Spipo3G0019200, Spipo3G0019300, Spipo3G0019700, Spipo3G0019800, Spipo3G0020100, Spipo3G0020300, Spipo3G0020600, Spipo3G0021000, Spipo3G0021100, Spipo3G0021400, Spipo3G0021600, Spipo3G0021700, Spipo3G0022000, Spipo3G0022200, Spipo3G0022300, Spipo3G0022800, Spipo3G0023000, Spipo3G0023200, Spipo3G0023300, Spipo3G0023400,
Spipo3G0023700, Spipo3G0024200, Spipo3G0024300, Spipo3G0024400, Spipo3G0024500, Spipo3G0024800, Spipo3G0025200, Spipo3G0025300, Spipo3G0025500, Spipo3G0025700, Spipo3G0025800, Spipo3G0025900, Spipo3G0026100, Spipo3G0026600, Spipo3G0027400, Spipo3G0027800, Spipo3G0028300, Spipo3G0028400, Spipo3G0028700, Spipo3G0028800, Spipo3G0029000, Spipo3G0029200, Spipo3G0029400, Spipo3G0029800, Spipo3G0029900,
Spipo3G0030100, Spipo3G0030400, Spipo3G0030600, Spipo3G0030700, Spipo3G0031000, Spipo3G0031100, Spipo3G0031200, Spipo3G0031800, Spipo3G0032000, Spipo3G0032300, Spipo3G0032500, Spipo3G0033200, Spipo3G0033400, Spipo3G0033700, Spipo3G0033900, Spipo3G0034300, Spipo3G0034400, Spipo3G0034700, Spipo3G0035100, Spipo3G0035400, Spipo3G0036100, Spipo3G0036300, Spipo3G0036500, Spipo3G0036600, Spipo3G0036700,
Spipo3G0037100, Spipo3G0037400, Spipo3G0037700, Spipo3G0038400, Spipo3G0039100, Spipo3G0039300, Spipo3G0039500, Spipo3G0039700, Spipo3G0040100, Spipo3G0040500, Spipo3G0040700, Spipo3G0041000, Spipo3G0041300, Spipo3G0041400, Spipo3G0041500, Spipo3G0041600, Spipo3G0042200, Spipo3G0042500, Spipo3G0042600, Spipo3G0042700, Spipo3G0043100, Spipo3G0043200, Spipo3G0043400, Spipo3G0044200, Spipo3G0045300,
Spipo3G0046100, Spipo3G0046300, Spipo3G0046600, Spipo3G0046900, Spipo3G0047000, Spipo3G0047200, Spipo3G0047300, Spipo3G0048000, Spipo3G0048100, Spipo3G0048500, Spipo3G0048900, Spipo3G0049100, Spipo3G0049400, Spipo3G0049500, Spipo3G0049600, Spipo3G0049700, Spipo3G0049800, Spipo3G0049900, Spipo3G0050000, Spipo3G0050900, Spipo3G0051000, Spipo3G0051100, Spipo3G0051200, Spipo3G0051500, Spipo3G0051700,
Spipo3G0051800, Spipo3G0051900, Spipo3G0052400, Spipo3G0052900, Spipo3G0053100, Spipo3G0053200, Spipo3G0053400, Spipo3G0053600, Spipo3G0053800, Spipo3G0054700, Spipo3G0055400, Spipo3G0056000, Spipo3G0056100, Spipo3G0056200, Spipo3G0056300, Spipo3G0056500, Spipo3G0056600, Spipo3G0056700, Spipo3G0057000, Spipo3G0058200, Spipo3G0058300, Spipo3G0058400, Spipo3G0058500, Spipo3G0058600, Spipo3G0058700,
Spipo3G0058800, Spipo3G0058900, Spipo3G0059300, Spipo3G0059400, Spipo3G0059600, Spipo3G0059800, Spipo3G0060200, Spipo3G0060400, Spipo3G0060500, Spipo3G0060900, Spipo3G0061300, Spipo3G0061400, Spipo3G0061500, Spipo3G0061900, Spipo3G0062100, Spipo3G0062300, Spipo3G0062500, Spipo3G0062600, Spipo3G0063900, Spipo3G0064000, Spipo3G0064800, Spipo3G0065200, Spipo3G0065300, Spipo3G0065500, Spipo3G0065700,
Spipo3G0065900, Spipo3G0067300, Spipo3G0067400, Spipo3G0067800, Spipo3G0068700, Spipo3G0068900, Spipo3G0069100, Spipo3G0069300, Spipo3G0069400, Spipo3G0069600, Spipo3G0069700, Spipo3G0069900, Spipo3G0070200, Spipo3G0070300, Spipo3G0070600, Spipo3G0070800, Spipo3G0070900, Spipo3G0071000, Spipo3G0071200, Spipo3G0072200, Spipo3G0072400, Spipo3G0072600, Spipo3G0072700, Spipo3G0072800, Spipo3G0073100,
Spipo3G0073200, Spipo3G0073600, Spipo3G0073800, Spipo3G0074700, Spipo3G0074800, Spipo3G0075100, Spipo3G0075200, Spipo3G0075400, Spipo3G0075500, Spipo3G0075800, Spipo3G0075900, Spipo3G0076000, Spipo3G0076200, Spipo3G0076300, Spipo3G0076600, Spipo3G0076900, Spipo3G0077200, Spipo3G0077500, Spipo3G0077600, Spipo3G0077700, Spipo3G0077800, Spipo3G0078000, Spipo3G0078700, Spipo3G0078800, Spipo3G0079100,
Spipo3G0079200, Spipo3G0079600, Spipo3G0079900, Spipo3G0080000, Spipo3G0080100, Spipo3G0080600, Spipo3G0080900, Spipo3G0081200, Spipo3G0081500, Spipo3G0081700, Spipo3G0081800, Spipo3G0081900, Spipo3G0082000, Spipo3G0082100, Spipo3G0082300, Spipo3G0082500, Spipo3G0082700, Spipo3G0083200, Spipo3G0083300, Spipo3G0083400, Spipo3G0083600, Spipo3G0083700, Spipo3G0084000, Spipo3G0084100, Spipo3G0084300,
Spipo3G0084600, Spipo3G0084700, Spipo3G0085000, Spipo3G0085100, Spipo3G0085200, Spipo3G0085500, Spipo3G0085900, Spipo3G0086300, Spipo3G0086500, Spipo3G0086600, Spipo3G0086800, Spipo3G0086900, Spipo3G0087000, Spipo3G0087100, Spipo3G0087400, Spipo3G0087600, Spipo3G0087800, Spipo3G0088000, Spipo3G0088800, Spipo3G0089000, Spipo3G0089300, Spipo3G0089700, Spipo3G0089800, Spipo3G0089900, Spipo3G0090000,
Spipo3G0090100, Spipo3G0090300, Spipo3G0090400, Spipo3G0090500, Spipo3G0090600, Spipo3G0090700, Spipo3G0090800, Spipo3G0091000, Spipo3G0091200, Spipo3G0091600, Spipo3G0091800, Spipo3G0092000, Spipo3G0092200, Spipo3G0092300, Spipo3G0092500, Spipo3G0092700, Spipo3G0093000, Spipo3G0093300, Spipo3G0093400, Spipo3G0093600, Spipo3G0093700, Spipo3G0093800, Spipo3G0093900, Spipo3G0094000, Spipo3G0094500,
Spipo3G0094600, Spipo3G0094700, Spipo3G0094800, Spipo3G0095000, Spipo3G0095200, Spipo3G0095600, Spipo3G0095800, Spipo3G0096000, Spipo3G0096100, Spipo3G0097100, Spipo3G0097200, Spipo3G0097300, Spipo3G0097500, Spipo3G0097600, Spipo3G0097800, Spipo3G0098000, Spipo3G0098200, Spipo3G0098400, Spipo3G0099000, Spipo3G0099100, Spipo3G0099200, Spipo3G0099300, Spipo3G0099600, Spipo3G0099700, Spipo3G0100100,
Spipo3G0100200, Spipo3G0100300, Spipo3G0100400, Spipo3G0100500, Spipo3G0101000, Spipo3G0101100, Spipo3G0101500, Spipo3G0101700, Spipo3G0102100, Spipo3G0102300, Spipo3G0102400, Spipo3G0102500, Spipo3G0102800, Spipo3G0102900, Spipo3G0103200, Spipo3G0103400, Spipo3G0103500, Spipo3G0103600, Spipo3G0104000, Spipo3G0104100, Spipo3G0104300, Spipo3G0104400, Spipo3G0104500, Spipo3G0104600, Spipo3G0104800,
Spipo3G0104900, Spipo3G0105000, Spipo3G0105600, Spipo3G0105700, Spipo3G0105800, Spipo3G0105900, Spipo3G0106400, Spipo3G0106500, Spipo3G0106700, Spipo3G0107000, Spipo3G0107200, Spipo3G0107300, Spipo3G0107400, Spipo3G0107600, Spipo3G0107700, Spipo3G0107800, Spipo3G0108400, Spipo3G0108500, Spipo3G0108700, Spipo3G0108900, Spipo3G0109000, Spipo3G0109100, Spipo3G0109600, Spipo3G0110000, Spipo3G0110100,
Spipo3G0110300, Spipo3G0110500, Spipo3G0110900, Spipo3G0111500, Spipo3G0111600, Spipo3G0112000, Spipo3G0112300, Spipo3G0112400, Spipo3G0112500, Spipo3G0112600, Spipo3G0112700, Spipo3G0113400, Spipo3G0113700, Spipo3G0113800, Spipo3G0113900, Spipo3G0114000, Spipo4G0000200, Spipo4G0000300, Spipo4G0000400, Spipo4G0000600, Spipo4G0001100, Spipo4G0001200, Spipo4G0001400, Spipo4G0001500, Spipo4G0001600,
Spipo4G0001700, Spipo4G0001800, Spipo4G0001900, Spipo4G0002400, Spipo4G0002600, Spipo4G0003100, Spipo4G0003200, Spipo4G0003400, Spipo4G0003600, Spipo4G0003700, Spipo4G0004100, Spipo4G0004200, Spipo4G0004400, Spipo4G0004500, Spipo4G0004600, Spipo4G0004700, Spipo4G0005100, Spipo4G0005200, Spipo4G0005300, Spipo4G0005500, Spipo4G0005600, Spipo4G0005800, Spipo4G0006100, Spipo4G0006200, Spipo4G0006300,
Spipo4G0006500, Spipo4G0006700, Spipo4G0006900, Spipo4G0007100, Spipo4G0007300, Spipo4G0007400, Spipo4G0007500, Spipo4G0007800, Spipo4G0007900, Spipo4G0008000, Spipo4G0008600, Spipo4G0008700, Spipo4G0009100, Spipo4G0009200, Spipo4G0009400, Spipo4G0009600, Spipo4G0009700, Spipo4G0009800, Spipo4G0009900, Spipo4G0010000, Spipo4G0010100, Spipo4G0010200, Spipo4G0010300, Spipo4G0010400, Spipo4G0010600,
Spipo4G0010900, Spipo4G0011100, Spipo4G0011300, Spipo4G0011600, Spipo4G0011700, Spipo4G0011800, Spipo4G0011900, Spipo4G0012000, Spipo4G0012100, Spipo4G0012300, Spipo4G0012400, Spipo4G0012500, Spipo4G0012700, Spipo4G0012800, Spipo4G0012900, Spipo4G0013100, Spipo4G0013200, Spipo4G0013300, Spipo4G0013400, Spipo4G0013900, Spipo4G0014200, Spipo4G0014300, Spipo4G0014700, Spipo4G0014800, Spipo4G0014900,
Spipo4G0015000, Spipo4G0015400, Spipo4G0015800, Spipo4G0015900, Spipo4G0016000, Spipo4G0016100, Spipo4G0016400, Spipo4G0016700, Spipo4G0016900, Spipo4G0017000, Spipo4G0017200, Spipo4G0017300, Spipo4G0017400, Spipo4G0018000, Spipo4G0018200, Spipo4G0018300, Spipo4G0018400, Spipo4G0018600, Spipo4G0018800, Spipo4G0019300, Spipo4G0019500, Spipo4G0019900, Spipo4G0020000, Spipo4G0020300, Spipo4G0020400,
Spipo4G0021200, Spipo4G0021500, Spipo4G0021800, Spipo4G0022100, Spipo4G0022800, Spipo4G0022900, Spipo4G0023000, Spipo4G0023100, Spipo4G0023200, Spipo4G0023300, Spipo4G0023400, Spipo4G0023600, Spipo4G0023900, Spipo4G0024100, Spipo4G0024800, Spipo4G0025000, Spipo4G0025400, Spipo4G0025800, Spipo4G0027100, Spipo4G0027500, Spipo4G0027600, Spipo4G0027800, Spipo4G0028000, Spipo4G0028100, Spipo4G0028800,
Spipo4G0028900, Spipo4G0029100, Spipo4G0029900, Spipo4G0030100, Spipo4G0030200, Spipo4G0030300, Spipo4G0030500, Spipo4G0031200, Spipo4G0031300, Spipo4G0031600, Spipo4G0031900, Spipo4G0032000, Spipo4G0032600, Spipo4G0032900, Spipo4G0033200, Spipo4G0033400, Spipo4G0034000, Spipo4G0034100, Spipo4G0034700, Spipo4G0035500, Spipo4G0036100, Spipo4G0036500, Spipo4G0036700, Spipo4G0036800, Spipo4G0036900,
Spipo4G0037000, Spipo4G0037100, Spipo4G0038800, Spipo4G0039500, Spipo4G0039600, Spipo4G0040200, Spipo4G0040500, Spipo4G0040800, Spipo4G0041200, Spipo4G0041300, Spipo4G0041500, Spipo4G0041600, Spipo4G0041700, Spipo4G0041800, Spipo4G0042100, Spipo4G0042800, Spipo4G0042900, Spipo4G0043000, Spipo4G0043100, Spipo4G0043400, Spipo4G0043500, Spipo4G0043600, Spipo4G0043900, Spipo4G0044000, Spipo4G0044100,
Spipo4G0044300, Spipo4G0044600, Spipo4G0044700, Spipo4G0045100, Spipo4G0045200, Spipo4G0045500, Spipo4G0045800, Spipo4G0046300, Spipo4G0046600, Spipo4G0046800, Spipo4G0047300, Spipo4G0048200, Spipo4G0048800, Spipo4G0048900, Spipo4G0049300, Spipo4G0049500, Spipo4G0049700, Spipo4G0050000, Spipo4G0050200, Spipo4G0050300, Spipo4G0050400, Spipo4G0050900, Spipo4G0051200, Spipo4G0051300, Spipo4G0051600,
Spipo4G0051700, Spipo4G0051900, Spipo4G0052000, Spipo4G0052200, Spipo4G0053400, Spipo4G0053500, Spipo4G0053900, Spipo4G0054000, Spipo4G0054100, Spipo4G0054200, Spipo4G0054400, Spipo4G0054500, Spipo4G0054600, Spipo4G0054900, Spipo4G0055000, Spipo4G0055100, Spipo4G0055300, Spipo4G0055400, Spipo4G0055500, Spipo4G0055900, Spipo4G0056500, Spipo4G0056600, Spipo4G0056700, Spipo4G0056900, Spipo4G0057100,
Spipo4G0057300, Spipo4G0057600, Spipo4G0057700, Spipo4G0057800, Spipo4G0057900, Spipo4G0058100, Spipo4G0058400, Spipo4G0058800, Spipo4G0059100, Spipo4G0059200, Spipo4G0059400, Spipo4G0059700, Spipo4G0060100, Spipo4G0060200, Spipo4G0060400, Spipo4G0060500, Spipo4G0061200, Spipo4G0061400, Spipo4G0061600, Spipo4G0061800, Spipo4G0061900, Spipo4G0062100, Spipo4G0062600, Spipo4G0062900, Spipo4G0063100,
Spipo4G0063700, Spipo4G0063900, Spipo4G0064100, Spipo4G0064200, Spipo4G0064600, Spipo4G0064800, Spipo4G0065300, Spipo4G0066100, Spipo4G0066500, Spipo4G0066700, Spipo4G0066900, Spipo4G0067100, Spipo4G0067300, Spipo4G0067400, Spipo4G0067600, Spipo4G0067800, Spipo4G0068000, Spipo4G0068100, Spipo4G0068400, Spipo4G0068700, Spipo4G0068900, Spipo4G0069000, Spipo4G0069100, Spipo4G0069500, Spipo4G0069600,
Spipo4G0069700, Spipo4G0069800, Spipo4G0070200, Spipo4G0070400, Spipo4G0070500, Spipo4G0071100, Spipo4G0071200, Spipo4G0071300, Spipo4G0071400, Spipo4G0071600, Spipo4G0071900, Spipo4G0072400, Spipo4G0072600, Spipo4G0072700, Spipo4G0073000, Spipo4G0073100, Spipo4G0073200, Spipo4G0073400, Spipo4G0073600, Spipo4G0074200, Spipo4G0074400, Spipo4G0074500, Spipo4G0074600, Spipo4G0075300, Spipo4G0075500,
Spipo4G0075600, Spipo4G0075900, Spipo4G0076000, Spipo4G0076300, Spipo4G0076800, Spipo4G0077000, Spipo4G0077400, Spipo4G0077500, Spipo4G0077600, Spipo4G0078100, Spipo4G0078200, Spipo4G0078400, Spipo4G0078500, Spipo4G0079000, Spipo4G0079200, Spipo4G0079500, Spipo4G0079700, Spipo4G0079900, Spipo4G0080000, Spipo4G0080100, Spipo4G0080600, Spipo4G0080700, Spipo4G0081100, Spipo4G0081200, Spipo4G0081400,
Spipo4G0081500, Spipo4G0081800, Spipo4G0082700, Spipo4G0082800, Spipo4G0082900, Spipo4G0083000, Spipo4G0083300, Spipo4G0083600, Spipo4G0083700, Spipo4G0083900, Spipo4G0084400, Spipo4G0085200, Spipo4G0085400, Spipo4G0086300, Spipo4G0086400, Spipo4G0086500, Spipo4G0086700, Spipo4G0086800, Spipo4G0087100, Spipo4G0087200, Spipo4G0087300, Spipo4G0087400, Spipo4G0087500, Spipo4G0087600, Spipo4G0087800,
Spipo4G0087900, Spipo4G0088300, Spipo4G0089200, Spipo4G0089600, Spipo4G0090200, Spipo4G0090300, Spipo4G0090700, Spipo4G0090800, Spipo4G0090900, Spipo4G0091000, Spipo4G0091100, Spipo4G0091400, Spipo4G0091500, Spipo4G0091700, Spipo4G0091900, Spipo4G0092400, Spipo4G0093500, Spipo4G0093900, Spipo4G0094300, Spipo4G0094900, Spipo4G0095000, Spipo4G0095200, Spipo4G0095300, Spipo4G0095400, Spipo4G0095900
